IMP biosynthesis via de novo pathway in Dokdonia sinensis

Class: Purine metabolism. Proteins placed by automatic annotation (unreviewed entries).

Sub-pathway: IMP from 5-formamido-1-(5-phospho-D-ribosyl)imidazole-4-carboxamide
Step 1 of 1: IMP cyclohydrolase (EC 3.5.4.10); phosphoribosylaminoimidazolecarboxamide formyltransferase (EC 2.1.2.3). Genes: purH (EAX61_13230, A0A3M0FVF3)
  IMP + H2O = 5-formamido-1-(5-phospho-D-ribosyl)imidazole-4-carboxamide [RHEA:18445]
  (6R)-10-formyltetrahydrofolate + 5-amino-1-(5-phospho-beta-D-ribosyl)imidazole-4-carboxamide = 5-formamido-1-(5-phospho-D-ribosyl)imidazole-4-carboxamide + (6S)-5,6,7,8-tetrahydrofolate [RHEA:22192]

Sub-pathway: N(1)-(5-phospho-D-ribosyl)glycinamide from 5-phospho-alpha-D-ribose 1-diphosphate
Step 2 of 2: phosphoribosylamine--glycine ligase (EC 6.3.4.13). Genes: purD (EAX61_10090, A0A3M0FZZ6)
  5-phospho-beta-D-ribosylamine + glycine + ATP = N(1)-(5-phospho-beta-D-ribosyl)glycinamide + ADP + phosphate + H(+) [RHEA:17453]

Sub-pathway: N(2)-formyl-N(1)-(5-phospho-D-ribosyl)glycinamide from N(1)-(5-phospho-D-ribosyl)glycinamide (10-formyl THF route)
Step 1 of 1: phosphoribosylglycinamide formyltransferase 1 (EC 2.1.2.2). Genes: purN (EAX61_02390, A0A3M0GET4)
  N(1)-(5-phospho-beta-D-ribosyl)glycinamide + (6R)-10-formyltetrahydrofolate = N(2)-formyl-N(1)-(5-phospho-beta-D-ribosyl)glycinamide + (6S)-5,6,7,8-tetrahydrofolate + H(+) [RHEA:15053]

Sub-pathway: N(2)-formyl-N(1)-(5-phospho-D-ribosyl)glycinamide from N(1)-(5-phospho-D-ribosyl)glycinamide (formate route)
Step 1 of 1: phosphoribosylglycinamide formyltransferase 2 (EC 6.3.1.21). Genes: purT (EAX61_04095, A0A3M0GZJ1)
  N(1)-(5-phospho-beta-D-ribosyl)glycinamide + formate + ATP = N(2)-formyl-N(1)-(5-phospho-beta-D-ribosyl)glycinamide + ADP + phosphate + H(+) [RHEA:24829]

Sub-pathway: 5-amino-1-(5-phospho-D-ribosyl)imidazole from N(2)-formyl-N(1)-(5-phospho-D-ribosyl)glycinamide
Step 1 of 2: phosphoribosylformylglycinamidine synthase (EC 6.3.5.3). Genes: purL (EAX61_06325, A0A3M0G9J0)
  N(2)-formyl-N(1)-(5-phospho-beta-D-ribosyl)glycinamide + L-glutamine + ATP + H2O = 2-formamido-N(1)-(5-O-phospho-beta-D-ribosyl)acetamidine + L-glutamate + ADP + phosphate + H(+) [RHEA:17129]
Step 2 of 2: phosphoribosylformylglycinamidine cyclo-ligase (EC 6.3.3.1). Genes: EAX61_15335 (A0A3M0FUP4)
  2-formamido-N(1)-(5-O-phospho-beta-D-ribosyl)acetamidine + ATP = 5-amino-1-(5-phospho-beta-D-ribosyl)imidazole + ADP + phosphate + H(+) [RHEA:23032]

Sub-pathway: 5-amino-1-(5-phospho-D-ribosyl)imidazole-4-carboxylate from 5-amino-1-(5-phospho-D-ribosyl)imidazole (N5-CAIR route)
Step 1 of 2: 5-(carboxyamino)imidazole ribonucleotide synthase (EC 6.3.4.18). Genes: purK (EAX61_15895, A0A3M0GFL5)
  5-amino-1-(5-phospho-beta-D-ribosyl)imidazole + hydrogencarbonate + ATP = 5-carboxyamino-1-(5-phospho-D-ribosyl)imidazole + ADP + phosphate + 2 H(+) [RHEA:19317]
Step 2 of 2: 5-(carboxyamino)imidazole ribonucleotide mutase (EC 5.4.99.18). Genes: purE (EAX61_15910, A0A3M0G4M2)
  5-carboxyamino-1-(5-phospho-D-ribosyl)imidazole + H(+) = 5-amino-1-(5-phospho-D-ribosyl)imidazole-4-carboxylate [RHEA:13193]

Sub-pathway: 5-amino-1-(5-phospho-D-ribosyl)imidazole-4-carboxamide from 5-amino-1-(5-phospho-D-ribosyl)imidazole-4-carboxylate
Step 1 of 2: phosphoribosylaminoimidazolesuccinocarboxamide synthase (EC 6.3.2.6). Genes: purC (EAX61_11195, A0A3M0G991)
  5-amino-1-(5-phospho-D-ribosyl)imidazole-4-carboxylate + L-aspartate + ATP = (2S)-2-[5-amino-1-(5-phospho-beta-D-ribosyl)imidazole-4-carboxamido]succinate + ADP + phosphate + 2 H(+) [RHEA:22628]
Step 2 of 2: adenylosuccinate lyase (EC 4.3.2.2). Genes: EAX61_01210 (A0A3M0GIB8)
  (2S)-2-[5-amino-1-(5-phospho-beta-D-ribosyl)imidazole-4-carboxamido]succinate = 5-amino-1-(5-phospho-beta-D-ribosyl)imidazole-4-carboxamide + fumarate [RHEA:23920]
  N(6)-(1,2-dicarboxyethyl)-AMP = fumarate + AMP [RHEA:16853]

Sub-pathway: formate from 10-formyl-5,6,7,8-tetrahydrofolate
Step 1 of 1: formyltetrahydrofolate deformylase (EC 3.5.1.10). Genes: purU (EAX61_15370, A0A3M0FU72)
  (6R)-10-formyltetrahydrofolate + H2O = (6S)-5,6,7,8-tetrahydrofolate + formate + H(+) [RHEA:19833]
